# D-Amino acid metabolism - Shewanella violacea
KEGG pathway svo00470
Organism: Shewanella violacea (Prokaryotes > Bacteria > other Gammaproteobacteria > Shewanella)
Projected from a reference pathway through KEGG orthologs, so not all of it need apply to this organism.
Class: Metabolism > Metabolism of other amino acids

## Hydroxyproline degradation, trans-4-hydroxy-L-proline => 2-oxoglutarate (module M00948, complete in this genome)
1) Hydroxyproline <=> cis-4-Hydroxy-D-proline (R03296, EC 5.1.1.8). Catalysed by 4-hydroxyproline epimerase: SVI_1709.
2) cis-4-Hydroxy-D-proline => 1-Pyrroline-4-hydroxy-2-carboxylate. cis-4-Hydroxy-D-proline + Acceptor <=> 1-Pyrroline-4-hydroxy-2-carboxylate + Reduced acceptor (R11428, EC 1.5.99.-). Catalysed by D-hydroxyproline dehydrogenase: dadA (SVI_1712).
3) 1-Pyrroline-4-hydroxy-2-carboxylate => 2,5-Dioxopentanoate. 1-Pyrroline-4-hydroxy-2-carboxylate + H2O <=> 2,5-Dioxopentanoate + Ammonia (R02280, EC 3.5.4.22). Catalysed by 1-pyrroline-4-hydroxy-2-carboxylate deaminase: dapA-1 (SVI_1710).
4) 2,5-Dioxopentanoate => 2-Oxoglutarate. 2,5-Dioxopentanoate + NADP+ + H2O <=> 2-Oxoglutarate + NADPH + H+ (R00264, EC 1.2.1.26). Catalysed by 2,5-dioxopentanoate dehydrogenase: SVI_1708.

## Further reactions
  L-Arginine <=> D-Arginine (R00567, EC 5.1.1.10). Catalysed by amino-acid racemase: SVI_2656.
  L-Alanine <=> D-Alanine (R00401, EC 5.1.1.1). Catalysed by alanine racemase: alr (SVI_0450).
  D-Alanine => D-Alanyl-D-alanine. ATP + 2 D-Alanine <=> ADP + Orthophosphate + D-Alanyl-D-alanine (R01150, EC 6.3.2.4). Catalysed by D-alanine-D-alanine ligase: ddlA (SVI_2416).
  L-Glutamine <=> D-Glutamine (R00579, EC 5.1.1.10). Catalysed by amino-acid racemase: SVI_2656.
  D-Glutamine => D-Glutamate. D-Glutamine + H2O <=> D-Glutamate + Ammonia (R01579, EC 3.5.1.2). Catalysed by glutaminase: glsA (SVI_1033).
  D-Glutamate => UDP-N-acetylmuramoyl-L-alanyl-D-glutamate. ATP + UDP-N-acetylmuramoyl-L-alanine + D-Glutamate <=> ADP + Orthophosphate + UDP-N-acetylmuramoyl-L-alanyl-D-glutamate (R02783, EC 6.3.2.9). Catalysed by UDP-N-acetylmuramoylalanine--D-glutamate ligase: murD (SVI_4035).
  L-Glutamate <=> D-Glutamate (R00260, EC 5.1.1.3). Catalysed by glutamate racemase: murI (SVI_4181).
  L-Serine <=> D-Serine (R00589, EC 5.1.1.10). Catalysed by amino-acid racemase: SVI_2656.
  L-Ornithine <=> D-Ornithine (R00672, EC 5.1.1.10). Catalysed by amino-acid racemase: SVI_2656.
  L-Cysteine <=> D-Cysteine (R00903, EC 5.1.1.10). Catalysed by amino-acid racemase: SVI_2656.
  L-Proline <=> D-Proline (R01255, EC 5.1.1.4). Catalysed by proline racemase: SVI_1711.
  LL-2,6-Diaminoheptanedioate <=> meso-2,6-Diaminoheptanedioate (R02735, EC 5.1.1.7). Catalysed by diaminopimelate epimerase: dapF (SVI_3837).
  meso-2,6-Diaminoheptanedioate => L-Lysine. meso-2,6-Diaminoheptanedioate <=> L-Lysine + CO2 (R00451, EC 4.1.1.20). Catalysed by diaminopimelate decarboxylase: lysA (SVI_3838).
  L-Lysine <=> D-Lysine (R00460, EC 5.1.1.10). Catalysed by amino-acid racemase: SVI_2656.

## Modules complete in this genome
  Hydroxyproline degradation, trans-4-hydroxy-L-proline => 2-oxoglutarate (M00948)
